Acarbose and validamycin biosynthesis - Shewanella denitrificans
KEGG pathway sdn00525
Organism: Shewanella denitrificans (Prokaryotes > Bacteria > other Gammaproteobacteria > Shewanella)
The steps and any description are KEGG's general ones. This genome's genes are matched to them by orthology.
Class: Metabolism > Biosynthesis of other secondary metabolites

Reactions
* D-Glucose 1-phosphate => dTDP-glucose. dTTP + D-Glucose 1-phosphate <=> Diphosphate + dTDP-glucose (R02328, EC 2.7.7.24). Catalysed by glucose-1-phosphate thymidylyltransferase: Sden_2662.
* dTDP-glucose => dTDP-4-oxo-6-deoxy-D-glucose. dTDP-glucose <=> dTDP-4-oxo-6-deoxy-D-glucose + H2O (R06513, EC 4.2.1.46). Catalysed by dTDP-glucose 4,6-dehydratase: Sden_2663.

Compounds on the reference map, across all species
D-Glucose 1-phosphate; dTDP-glucose; dTDP-4-amino-4,6-dideoxy-D-glucose; Acarbose; dTDP-4-oxo-6-deoxy-D-glucose; Validamycin A; 2-epi-5-epi-Valiolone; 2-epi-5-epi-Valiolone 7-phosphate; 5-epi-Valiolone 7-phosphate; 5-epi-Valiolone; 2-Keto-5-epi-valiolone; Valienone; Valienone 7-phosphate; Salbostatin; Cetoniacytone A; Validoxylamine A; alpha-D-Sedoheptulopyranose 7-phosphate; Acarbose 7IV-phosphate; 5-epi-Valiolol 7-phosphate; 1-epi-Valienol 7-phosphate; 1,7-Diphospho-1-epi-valienol; NDP-1-epi-valienol 7-phosphate; dTDP-acarviose-7-phosphate; 1-epi-Valienol 1-phosphate; NDP-1-epi-valienol; Salbostatin 6'-phosphate; Validamine 7-phosphate; Validone 7-phosphate; Validoxylamine A 7'-phosphate; 2-Amino-5-epi-valiolone; 2-Aminovalienone; Cetoniacytone B; Validamycin B; Valienol 1-phosphate; GDP-valienol; Valienol 7-phosphate

Related pathways
* Pentose phosphate pathway; Amino sugar and nucleotide sugar metabolism
